L-histidine biosynthesis in Antrihabitans stalactiti

Class: Amino-acid biosynthesis. Proteins placed by automatic annotation (unreviewed entries).

Sub-pathway: L-histidine from 5-phospho-alpha-D-ribose 1-diphosphate
Step 1 of 9: ATP phosphoribosyltransferase (EC 2.4.2.17). Genes: hisG (FGL95_27020, A0A848KK97)
  1-(5-phospho-beta-D-ribosyl)-ATP + diphosphate = 5-phospho-alpha-D-ribose 1-diphosphate + ATP [RHEA:18473]
Step 2 of 9: phosphoribosyl-ATP diphosphatase (EC 3.6.1.31). Genes: hisE (FGL95_27015, A0A848KLB6)
  1-(5-phospho-beta-D-ribosyl)-ATP + H2O = 1-(5-phospho-beta-D-ribosyl)-5'-AMP + diphosphate + H(+) [RHEA:22828]
Step 3 of 9: phosphoribosyl-AMP cyclohydrolase (EC 3.5.4.19); phosphoribosyl-ATP diphosphatase (EC 3.6.1.31). Genes: hisI (FGL95_07910, A0A848K9D6)
  1-(5-phospho-beta-D-ribosyl)-5'-AMP + H2O = 1-(5-phospho-beta-D-ribosyl)-5-[(5-phospho-beta-D-ribosylamino)methylideneamino]imidazole-4-carboxamide [RHEA:20049]
  1-(5-phospho-beta-D-ribosyl)-ATP + H2O = 1-(5-phospho-beta-D-ribosyl)-5'-AMP + diphosphate + H(+) [RHEA:22828]
Step 4 of 9: 1-(5-phosphoribosyl)-5-[(5-phosphoribosylamino)methylideneamino]imidazole-4-carboxamide isomerase (EC 5.3.1.16). Genes: priA (FGL95_07890, A0A848K7I2)
  1-(5-phospho-beta-D-ribosyl)-5-[(5-phospho-beta-D-ribosylamino)methylideneamino]imidazole-4-carboxamide = 5-[(5-phospho-1-deoxy-D-ribulos-1-ylimino)methylamino]-1-(5-phospho-beta-D-ribosyl)imidazole-4-carboxamide [RHEA:15469]
Step 5 of 9: imidazole glycerol-phosphate synthase (EC 4.3.2.10). Genes: hisF (FGL95_07900, A0A848KGA0)
  5-[(5-phospho-1-deoxy-D-ribulos-1-ylimino)methylamino]-1-(5-phospho-beta-D-ribosyl)imidazole-4-carboxamide + L-glutamine = D-erythro-1-(imidazol-4-yl)glycerol 3-phosphate + 5-amino-1-(5-phospho-beta-D-ribosyl)imidazole-4-carboxamide + L-glutamate + H(+) [RHEA:24793]
Step 5 of 9: imidazole glycerol-phosphate synthase (EC 4.3.2.10); glutaminase (EC 3.5.1.2). Genes: hisH (FGL95_07880, A0A848K819)
  5-[(5-phospho-1-deoxy-D-ribulos-1-ylimino)methylamino]-1-(5-phospho-beta-D-ribosyl)imidazole-4-carboxamide + L-glutamine = D-erythro-1-(imidazol-4-yl)glycerol 3-phosphate + 5-amino-1-(5-phospho-beta-D-ribosyl)imidazole-4-carboxamide + L-glutamate + H(+) [RHEA:24793]
  L-glutamine + H2O = L-glutamate + NH4(+) [RHEA:15889]
Step 6 of 9: imidazoleglycerol-phosphate dehydratase (EC 4.2.1.19). Genes: hisB (FGL95_07870, A0A848K939)
  D-erythro-1-(imidazol-4-yl)glycerol 3-phosphate = 3-(imidazol-4-yl)-2-oxopropyl phosphate + H2O [RHEA:11040]
Step 7 of 9: histidinol-phosphate transaminase (EC 2.6.1.9). Genes: hisC (FGL95_07865, A0A848KFH2)
  L-histidinol phosphate + 2-oxoglutarate = 3-(imidazol-4-yl)-2-oxopropyl phosphate + L-glutamate [RHEA:23744]
Step 8 of 9: histidinol-phosphatase (EC 3.1.3.15). Genes: hisN (FGL95_13025, A0A848KDX3)
  L-histidinol phosphate + H2O = L-histidinol + phosphate [RHEA:14465]
Step 9 of 9: histidinol dehydrogenase (EC 1.1.1.23). Genes: hisD (FGL95_07860, A0A848K9C3)
  L-histidinol + 2 NAD(+) + H2O = L-histidine + 2 NADH + 3 H(+) [RHEA:20641]
